Organism: Acanthochromis polyacanthus. Proteins placed by automatic annotation (unreviewed entries).

Sub-pathway: S-adenosylmethioninamine from S-adenosyl-L-methionine
Step 1 of 1: adenosylmethionine decarboxylase (EC 4.1.1.50). Genes: ENSAPOG00000005768.1 (A0A3Q1EKF7)
  S-adenosyl-L-methionine + H(+) = S-adenosyl 3-(methylsulfanyl)propylamine + CO2 [RHEA:15981]

Pathway: S-adenosylmethioninamine biosynthesis (amine and polyamine biosynthesis) in Acanthochromis polyacanthus.
